Pathway: Base excision repair - Aquisalimonas sp. 2447
KEGG pathway nax03410
Organism: Aquisalimonas sp. 2447 (Prokaryotes > Bacteria > other Gammaproteobacteria > Aquisalimonas)
Genes are placed on KEGG's reference pathway by orthology. The organism may not use every step.
Class: Genetic Information Processing > Replication and repair

[Genes]
  nth (HC341_05515): endonuclease III [K10773; EC 3.2.2.-, 4.2.99.18]
  mutY (HC341_17255): A/G-specific adenine glycosylase [K03575; EC 3.2.2.31]
  mutM (HC341_17510): bifunctional DNA-formamidopyrimidine glycosylase/DNA-(apurinic or apyrimidinic site) lyase [K10563; EC 3.2.2.23, 4.2.99.18]
  HC341_09825: uracil-DNA glycosylase [K21929; EC 3.2.2.27]
  HC341_12995: uracil-DNA glycosylase [K21929; EC 3.2.2.27]
  xth (HC341_17350): exodeoxyribonuclease III [K01142; EC 3.1.11.2]
  xth (HC341_00870): exodeoxyribonuclease III [K01142; EC 3.1.11.2]
  HC341_11350: deoxyribonuclease IV [K01151; EC 3.1.21.2]
  polA (HC341_18585): DNA polymerase I [K02335; EC 2.7.7.7]
  recJ (HC341_10310): single-stranded-DNA-specific exonuclease RecJ [K07462; EC 3.1.-.-]
  ligA (HC341_04875): NAD-dependent DNA ligase LigA [K01972; EC 6.5.1.2]
